# Glutathione metabolism - Hydrocurvibacter mobilis
KEGG pathway hmz00480
Organism: Hydrocurvibacter mobilis (Prokaryotes > Bacteria > Campylobacterota > Hydrocurvibacte)
Derived from the reference map by orthology, which does not show that the pathway is active here.
Only part of this genome's gene assignments is listed here.
Class: Metabolism > Metabolism of other amino acids

[Reactions]
* Cys-Gly => Glycine + L-Cysteine. Cys-Gly + H2O <=> L-Cysteine + Glycine (R00899, EC 3.4.11.2). Catalysed by aminopeptidase N: pepN (WCX87_09000).
* R-S-Cysteinylglycine => S-Substituted L-cysteine + Glycine. R-S-Cysteinylglycine + H2O <=> S-Substituted L-cysteine + Glycine (R04951, EC 3.4.11.2). Catalysed by aminopeptidase N: pepN.
